# Enzyme classification > EC_2 transferases > EC_2 > 8 transferase transferring sulfur-containing group

Organism: Cyanidioschyzon merolae
Source: MapMan bin assignment (Mercator4 X4, Ensembl Plants 39)

Genes assigned to this bin (2):
- CYME_CML179C (lipoic acid synthetase)
- CYME_CMQ441C (probable lipoic acid synthase, mitochondrial precursor)

Identifier: 50.2.8
Parent bin: Enzyme classification > EC_2 transferases
